Organism: Tripterygium wilfordii
Source: MapMan bin assignment (PLAZA 5.0)

Subfamily ABCA transporter (6):
TWI81G0730, TWI74G1635, TWI60G1099, TWI60G1613, TWI53G1231, TWI81G0417

Subfamily ABCG transporter (61):
TWI38G0051, TWI74G0065, TWI79G1071, TWI74G0089, TWI38G0443, TWI15G0425, TWI74G1369, TWI53G1860, TWI79G0564, TWI74G1483, TWI63G0920, TWI31G1034, TWI79G0543, TWI34G0387, TWI79G1656, TWI39G0676, TWI38G0008, TWI34G0960, TWI36G1376, TWI63G0475, TWI59G0731, TWI53G1819, TWI09G0302, TWI79G1754, TWI74G1575,
TWI32G0487, TWI59G0222, TWI81G0286, TWI75G1019, TWI18G0055, TWI53G1574, TWI31G0662, TWI79G1678, TWI75G1638, TWI77G0901, TWI53G1730, TWI31G0120, TWI79G1487, TWI23G0277, TWI75G1751, TWI18G1164, TWI32G0848, TWI79G1012, TWI59G0048, TWI60G0352, TWI32G0747, TWI39G0765, TWI39G0670, TWI18G0940, TWI15G0451,
TWI12G0581, TWI38G0686, TWI23G1016, TWI32G0398, TWI34G1070, TWI56G1186, TWI53G2018, TWI53G0591, TWI39G0143, TWI12G0082, TWI36G1641

MapMan bin: Solute transport > primary active transport > ABC superfamily > ABC2 family
Identifier: 24.1.3.2
Parent bin: Solute transport > primary active transport > ABC superfamily
Child terms with annotated genes: Solute transport > primary active transport > ABC superfamily > ABC2 family > subfamily ABCA transporter (6); Solute transport > primary active transport > ABC superfamily > ABC2 family > subfamily ABCG transporter (61)
